AGORA2 Kocuria palustris CD07 3: Valine, leucine, and isoleucine metabolism
Organism: Kocuria palustris CD07 3
25 reactions and 24 genes.
Reactions are grouped by the subsystem they have in other AGORA2 strains.

1. (R)-2,3-Dihydroxy-3-methylpentanoate:NADP+ oxidoreductase (23DHMPO), EC 1.1.1.86
   (R)-2,3-Dihydroxy-3-methylpentanoate + NADP+ <=> (R)-3-Hydroxy-3-methyl-2-oxopentanoate + H+ + NADPH  (cytoplasm)
   Genes: Kocuria_palustris_CD07_3__.RAST.CDS.775

2. (S)-2-Aceto-2-hydroxybutanoate isomerase (2AHBUTI), EC 1.1.1.86, 5.4.99.3
   (S)-2-Aceto-2-hydroxybutanoate <=> (R)-3-Hydroxy-3-methyl-2-oxopentanoate  (cytoplasm)
   Genes: Kocuria_palustris_CD07_3__.RAST.CDS.775

3. 3-hydroxyisobutyryl-CoA hydrolase (3HBCOAHL), EC 3.1.2.4
   (S)-3-Hydroxyisobutyryl-CoA + H2O => 3-hydroxy-2-methylpropanoate + CoA + H+  (cytoplasm)
   Genes: Kocuria_palustris_CD07_3__.RAST.CDS.2167

4. 3 hydroxyisobutyrate dehydrogenase (HIBD), EC 1.1.1.31
   3-hydroxy-2-methylpropanoate + NAD+ => 2-methyl-3-oxopropanoate + H+ + NADH  (cytoplasm)
   Genes: Kocuria_palustris_CD07_3__.RAST.CDS.875 or Kocuria_palustris_CD07_3__.RAST.CDS.495

5. 3-methylbutanoyl-CoA:enzyme N6-(dihydrolipoyl)lysine (3MEBCOADH), EC 2.3.1.168
   dihydrolipoamide + Isovaleryl-CoA <=> S-(2-Methylbutanoyl)-dihydrolipoamide + CoA  (cytoplasm)
   Genes: Kocuria_palustris_CD07_3__.RAST.CDS.927 or Kocuria_palustris_CD07_3__.RAST.CDS.1017 or Kocuria_palustris_CD07_3__.RAST.CDS.138 or Kocuria_palustris_CD07_3__.RAST.CDS.2310

6. (S)-2-methylbutanoyl-CoA:enzyme N6-(dihydrolipoyl)lysine S-(2-methylbutanoyl)transferase (2MEBCOADH), EC 2.3.1.168
   2-methylbutanoyl-CoA(4-) + dihydrolipoamide <=> S-(2-Methylbutanoyl)-dihydrolipoamide + CoA  (cytoplasm)
   Genes: Kocuria_palustris_CD07_3__.RAST.CDS.138 or Kocuria_palustris_CD07_3__.RAST.CDS.1017 or Kocuria_palustris_CD07_3__.RAST.CDS.927 or Kocuria_palustris_CD07_3__.RAST.CDS.2310

7. dihydroxy-acid dehydratase (2,3-dihydroxy-3-methylbutanoate) (DHAD1), EC 4.2.1.9
   (R)-2,3-Dihydroxy-3-methylbutanoate => 3-methyl-2-oxobutanoate + H2O  (cytoplasm)
   Genes: Kocuria_palustris_CD07_3__.RAST.CDS.2028

8. 3-methyl-2-oxobutanoate synthase (3MOBS), EC 2.3.3.13, 4.1.3.12
   3-Carboxy-3-hydroxy-4-methylpentanoate + CoA + H+ <=> 3-methyl-2-oxobutanoate + Acetyl-CoA + H2O  (cytoplasm)
   Genes: Kocuria_palustris_CD07_3__.RAST.CDS.360

9. Valine Transaminase (VALTA), EC 2.6.1.42, 2.6.1.6
   2-Oxoglutarate + L-valine <=> 3-methyl-2-oxobutanoate + L-glutamate  (cytoplasm)
   Genes: Kocuria_palustris_CD07_3__.RAST.CDS.771

10. Isoleucine Transaminase (ILETA), EC 2.6.1.42
   2-Oxoglutarate + L-isoleucine <=> 3-methyl-2-oxopentanoate + L-glutamate  (cytoplasm)
   Genes: Kocuria_palustris_CD07_3__.RAST.CDS.771

11. 2-oxoisovalerate dehydrogenase (acylating; 3-methyl-2-oxopentanoate) (OIVD3), EC 1.2.1.25
   3-methyl-2-oxopentanoate + CoA + NAD+ => 2-methylbutanoyl-CoA(4-) + CO2 + NADH  (cytoplasm)

12. Leucine Transaminase (LEUTA), EC 2.6.1.42, 2.6.1.6, 2.6.1.67
   2-Oxoglutarate + L-leucine <=> 4-methyl-2-oxopentanoate + L-glutamate  (cytoplasm)
   Genes: Kocuria_palustris_CD07_3__.RAST.CDS.771

13. Dihydroxy-acid dehydratase (2,3-dihydroxy-3-methylpentanoate) (DHAD2), EC 4.2.1.9
   (R)-2,3-Dihydroxy-3-methylpentanoate => 3-methyl-2-oxopentanoate + H2O  (cytoplasm)
   Genes: Kocuria_palustris_CD07_3__.RAST.CDS.2028

14. 2-methylpropanoyl-coa[c]:enzyme N6-(dihydrolipoyl)lysine (DHLCOALT), EC 2.3.1.168
   dihydrolipoamide + isobutyryl-CoA(4-) <=> S-(2-Methylpropanoyl)-dihydrolipoamide + CoA  (cytoplasm)
   Genes: Kocuria_palustris_CD07_3__.RAST.CDS.2310 or Kocuria_palustris_CD07_3__.RAST.CDS.138 or Kocuria_palustris_CD07_3__.RAST.CDS.1017 or Kocuria_palustris_CD07_3__.RAST.CDS.927

15. 3-isopropylmalate dehydrogenase (EC 1.1.1.85) (IPMDr)
   3-Carboxy-2-hydroxy-4-methylpentanoate + NAD+ <=> 3-Carboxy-4-methyl-2-oxopentanoate + H+ + NADH  (cytoplasm)
   Genes: Kocuria_palustris_CD07_3__.RAST.CDS.772

16. 3-isopropylmalate dehydratase (IPPMIa), EC 4.2.1.33
   3-Carboxy-2-hydroxy-4-methylpentanoate <=> 2-Isopropylmaleate + H2O  (cytoplasm)
   Genes: Kocuria_palustris_CD07_3__.RAST.CDS.764 or Kocuria_palustris_CD07_3__.RAST.CDS.765 or (Kocuria_palustris_CD07_3__.RAST.CDS.765 and Kocuria_palustris_CD07_3__.RAST.CDS.764)

17. 2-isopropylmalate hydratase (IPPMIb), EC 4.2.1.33
   2-Isopropylmaleate + H2O <=> 3-Carboxy-3-hydroxy-4-methylpentanoate  (cytoplasm)
   Genes: Kocuria_palustris_CD07_3__.RAST.CDS.764 or Kocuria_palustris_CD07_3__.RAST.CDS.765 or (Kocuria_palustris_CD07_3__.RAST.CDS.765 and Kocuria_palustris_CD07_3__.RAST.CDS.764)

18. ketol-acid reductoisomerase (2,3-dihydroxy-3-methylbutanoate) (KARA1), EC 1.1.1.86
   (R)-2,3-Dihydroxy-3-methylbutanoate + NADP+ <=> (S)-2-Acetolactate + H+ + NADPH  (cytoplasm)
   Genes: Kocuria_palustris_CD07_3__.RAST.CDS.775

19. 2-Acetolactate pyruvate-lyase (carboxylating) (ACLS_b), EC 2.2.1.6
   (S)-2-Acetolactate + Thiamine diphosphate <=> Hydroxy ethyl Thiamin diphosphate + Pyruvate  (cytoplasm)
   Genes: Kocuria_palustris_CD07_3__.RAST.CDS.777 and Kocuria_palustris_CD07_3__.RAST.CDS.776

20. (S)-2-Aceto-2-hydroxybutanoate pyruvate-lyase (carboxylating) (ACHBPL), EC 2.2.1.6
   2-Oxobutanoate + Hydroxy ethyl Thiamin diphosphate <=> (S)-2-Aceto-2-hydroxybutanoate + Thiamine diphosphate  (cytoplasm)
   Genes: Kocuria_palustris_CD07_3__.RAST.CDS.777 and Kocuria_palustris_CD07_3__.RAST.CDS.776

21. pyruvatethiamin diphosphate acetaldehydetransferase (ACLS_a), EC 2.2.1.6
   H+ + Pyruvate + Thiamine diphosphate => CO2 + Hydroxy ethyl Thiamin diphosphate  (cytoplasm)
   Genes: (Kocuria_palustris_CD07_3__.RAST.CDS.777 and Kocuria_palustris_CD07_3__.RAST.CDS.776) or Kocuria_palustris_CD07_3__.RAST.CDS.709 or (Kocuria_palustris_CD07_3__.RAST.CDS.139 and Kocuria_palustris_CD07_3__.RAST.CDS.140)

22. Lipoamide synthase (LPAMS), EC 1.2.4.1
   S-Acetyldihydrolipoamide + Thiamine diphosphate => Hydroxy ethyl Thiamin diphosphate + lipoamide  (cytoplasm)
   Genes: Kocuria_palustris_CD07_3__.RAST.CDS.709 or (Kocuria_palustris_CD07_3__.RAST.CDS.140 and Kocuria_palustris_CD07_3__.RAST.CDS.139)

23. (S)-2-Acetolactate isomerase (ALACI), EC 5.4.99.3, 1.1.1.86
   (S)-2-Acetolactate <=> 2-Oxo-3-hydroxyisovalerate  (cytoplasm)
   Genes: Kocuria_palustris_CD07_3__.RAST.CDS.775

24. ketol-acid reductoisomerase (2,3-dihydroxy-3-methylbutanoate) (KARA3), EC 1.1.1.86
   (R)-2,3-Dihydroxy-3-methylbutanoate + NADP+ <=> 2-Oxo-3-hydroxyisovalerate + H+ + NADPH  (cytoplasm)
   Genes: Kocuria_palustris_CD07_3__.RAST.CDS.775

25. 2-Methylacetyl-CoA thiolase (MACCOAT), EC 2.3.1.16
   2-methylacetoacetyl-CoA(4-) + CoA => Acetyl-CoA + Propanoyl-CoA  (cytoplasm)
   Genes: Kocuria_palustris_CD07_3__.RAST.CDS.1471 or Kocuria_palustris_CD07_3__.RAST.CDS.1727 or Kocuria_palustris_CD07_3__.RAST.CDS.876 or Kocuria_palustris_CD07_3__.RAST.CDS.1512 or Kocuria_palustris_CD07_3__.RAST.CDS.2231

Genes: Kocuria_palustris_CD07_3__.RAST.CDS.775, Kocuria_palustris_CD07_3__.RAST.CDS.138, Kocuria_palustris_CD07_3__.RAST.CDS.1017, Kocuria_palustris_CD07_3__.RAST.CDS.927, Kocuria_palustris_CD07_3__.RAST.CDS.2310, Kocuria_palustris_CD07_3__.RAST.CDS.2167, Kocuria_palustris_CD07_3__.RAST.CDS.360, Kocuria_palustris_CD07_3__.RAST.CDS.777, Kocuria_palustris_CD07_3__.RAST.CDS.776, Kocuria_palustris_CD07_3__.RAST.CDS.709, Kocuria_palustris_CD07_3__.RAST.CDS.139, Kocuria_palustris_CD07_3__.RAST.CDS.140, Kocuria_palustris_CD07_3__.RAST.CDS.2028, Kocuria_palustris_CD07_3__.RAST.CDS.875, Kocuria_palustris_CD07_3__.RAST.CDS.495, Kocuria_palustris_CD07_3__.RAST.CDS.771, Kocuria_palustris_CD07_3__.RAST.CDS.772, Kocuria_palustris_CD07_3__.RAST.CDS.764, Kocuria_palustris_CD07_3__.RAST.CDS.765, Kocuria_palustris_CD07_3__.RAST.CDS.1471, Kocuria_palustris_CD07_3__.RAST.CDS.1727, Kocuria_palustris_CD07_3__.RAST.CDS.876, Kocuria_palustris_CD07_3__.RAST.CDS.1512, Kocuria_palustris_CD07_3__.RAST.CDS.2231